One subsystem of 2754044.3 (emmamglass/ProbioticsAndWomensHealth), a genome-scale metabolic model of Centipeda timonae: 8 reactions and 15 genes.
The model file names no subsystems; reactions are grouped by the subsystem or pathway that their identifiers have in BiGG, VMH, KEGG or MetaCyc, so a group may be only a fragment of its pathway.
Identifiers like elm:ELI_0335 are KEGG genes, often of other species, which seem to stand in for this genome's matching genes.

1. Glyoxalase Ii, EC 3.1.2.6
   (R)-S-Lactoylglutathione + H2O <=> GSH + D-Lactate + H+  (cytosol)
   Genes: elm:ELI_0335 or ele:Elen_2719 or fac:FACI_IFERC01G0186 or selt:BCS37_09705 or haxi:HAALTHF_35130n

2. (R)-S-Lactoylglutathione methylglyoxal-lyase (isomerizing), EC 4.4.1.5
   (R)-S-Lactoylglutathione <=> 2-Oxopropanal + GSH  (cytosol)
   Genes: csb:CLSA_c34590 or selt:BCS37_04095

3. 'malic' enzyme, EC 1.1.1.38, 1.1.1.39
   L-Malate + NAD <=> NADH + CO2 + Pyruvate  (cytosol)
   Genes: cac:CA_C1589 or selt:BCS37_11275

4. NTP:pyruvate O2-phosphotransferase, EC 2.7.1.40
   NTP + Pyruvate <=> NDP + Phosphoenolpyruvate + H+  (cytosol)
   Genes: selt:BCS37_01500

5. Pyruvate Formate Lyase, EC 2.3.1.54
   CoA + Pyruvate <=> Acetyl-CoA + Formate  (cytosol)
   Genes: selt:BCS37_09720

6. Acetyl-CoA hydrolase, EC 3.1.2.1
   H2O + Acetyl-CoA => CoA + Acetate + H+  (cytosol)
   Genes: rle:pRL90030

7. Acylphosphatase, EC 3.6.1.7
   H2O + Acetylphosphate => Phosphate + Acetate + H+  (cytosol)
   Genes: pecq:AD017_30410 or selt:BCS37_07065

8. Oxaloacetate Carboxy-Lyase (Pyruvate-Forming), EC 1.1.1.38, 1.1.1.40, 4.1.1.112
   Oxaloacetate + H+ => CO2 + Pyruvate  (cytosol)
   Genes: selt:BCS37_05385

Subsystem: Pyruvate metabolism